Pantothenate and CoA metabolism in Haemonchus contortus
Subsystem of Haecon_GEMv0.2 (haecon-GEM), a genome-scale metabolic model of Haemonchus contortus. It holds 21 reactions and 5 genes.

1. ATP:pantothenate 4'-phosphotransferase (MAR04715), EC 2.7.1.33, 2.7.1.34
   ATP + pantetheine → ADP + H+ + phosphopantetheine  (mitochondria)
   Genes: V3C99_005559
   Evidence: PMID 13163064, 15105273, 15659606

2. [Acyl-carrier-protein] 4'-pantetheine-phosphohydrolase (MAR04499), EC 3.1.4.14
   H+ + mitoApo-[ACP] + phosphopantetheine → H2O + mitoACP  (mitochondria)
   Evidence: PMID 5553404, 5671058

3. ATP:pantetheine-4'-phosphate adenylyltransferase (MAR04734), EC 2.7.7.3
   ATP + H+ + phosphopantetheine → dephospho-CoA + PPi  (mitochondria)
   Genes: V3C99_004265
   Evidence: PMID 11923312, 11994049, 13163064, 15893380

4. ATP:dephospho-CoA 3'-phosphotransferase (MAR04058), EC 2.7.1.24
   ATP + dephospho-CoA → ADP + CoA + H+  (mitochondria)
   Genes: V3C99_004265
   Evidence: PMID 11923312, 11994049, 13163064, 15893380

5. ATP:pantothenate 4'-phosphotransferase (MAR04718), EC 2.7.1.33
   ATP + pantothenate → ADP + D-4-phosphopantothenate + H+  (cytosol)
   Genes: V3C99_005559
   Evidence: PMID 10625688, 11923312, 13630913, 15105273, 15659606, 15893380, 16040613, 17242360, 2995137, 2999132, 4337331, 7084227

6. (R)-4'-phosphopantothenate:L-cysteine ligase (MAR04723), EC 6.3.2.5
   CTP + cysteine + D-4-phosphopantothenate → (R)-4-phosphopantothenoyl-cysteine + CMP + H+ + PPi  (cytosol)
   Genes: V3C99_000743
   Evidence: PMID 11923312, 12906824, 15893380

7. N-[(R)-4'-Phosphopantothenoyl]-L-cysteine carboxy-lyase (MAR04725), EC 4.1.1.36
   (R)-4-phosphopantothenoyl-cysteine + H+ ⇌ CO2 + phosphopantetheine  (cytosol)
   Genes: V3C99_016644
   Evidence: PMID 11923312, 13630913, 15893380, 4459135, 6061681

8. ATP:pantetheine-4'-phosphate adenylyltransferase (MAR04727), EC 2.7.7.3
   ATP + H+ + phosphopantetheine → dephospho-CoA + PPi  (cytosol)
   Genes: V3C99_004265
   Evidence: PMID 11923312, 11994049, 13163064, 15893380

9. ATP:dephospho-CoA 3'-phosphotransferase (MAR03871), EC 2.7.1.24
   ATP + dephospho-CoA → ADP + CoA + H+  (cytosol)
   Genes: V3C99_004265
   Evidence: PMID 11923312, 11994049, 13163064, 15893380

10. ATP:pantothenate 4'-phosphotransferase (MAR04730), EC 2.7.1.33
   (R)-4-phosphopantothenoyl-cysteine + ADP + H+ ⇌ ATP + N-pantothenoylcysteine  (cytosol)
   Genes: V3C99_005559
   Evidence: PMID 10625688, 13630913, 15105273, 15659606, 16040613

11. N-((R)-Pantothenoyl)-L-cysteine carboxy-lyase (MAR04716), EC 4.1.1.30
   H+ + N-pantothenoylcysteine → CO2 + pantetheine  (cytosol)
   Evidence: PMID 13163064

12. ATP:pantothenate 4'-phosphotransferase (MAR04714), EC 2.7.1.33, 2.7.1.34
   ATP + pantetheine → ADP + H+ + phosphopantetheine  (cytosol)
   Genes: V3C99_005559
   Evidence: PMID 13163064, 15105273, 15659606

13. Phosphopantothenate-Cysteine Ligase (MAR11416), EC 3.1.3.4
   ATP + cysteine + D-4-phosphopantothenate → (R)-4-phosphopantothenoyl-cysteine + AMP + H+ + PPi  (cytosol)
   Genes: V3C99_000743

14. ATP:pantothenate 4'-phosphotransferase (MAR04731), EC 2.7.1.33
   (R)-4-phosphopantothenoyl-cysteine + ADP + H+ ⇌ ATP + N-pantothenoylcysteine  (mitochondria)
   Genes: V3C99_005559
   Evidence: PMID 10625688, 13630913, 15105273, 15659606, 16040613

15. N-[(R)-4'-Phosphopantothenoyl]-L-cysteine carboxy-lyase (MAR04733), EC 4.1.1.36
   (R)-4-phosphopantothenoyl-cysteine + H+ → CO2 + phosphopantetheine  (mitochondria)
   Genes: V3C99_016644
   Evidence: PMID 11923312, 13630913, 15893380, 4459135, 6061681

16. Pantothenate Kinase, Mitochondrial (MAR01634), EC 2.7.1.33
   ATP + pantothenate → ADP + H+ + D-4-phosphopantothenate  (mitochondria)
   Genes: V3C99_005559
   Evidence: PMID 11479594, 11923312, 12554685

17. Lysosomal Acid Phosphorylase (CoA) (MAR08978)
   H2O + CoA → Pi + dephospho-CoA  (extracellular)

18. Pyrophasphatase (Dephospho Coenzyme A, Extracellular) (MAR08204)
   H2O + dephospho-CoA → AMP + 2 H+ + phosphopantetheine  (extracellular)

19. Phosphatase, Extracellular (MAR08984)
   H2O + phosphopantetheine → Pi + pantetheine  (extracellular)

20. [Acyl-carrier-protein] 4'-pantetheine-phosphohydrolase (MAR04498), EC 3.1.4.14
   [ACP] + H2O → apo-[ACP] + H+ + phosphopantetheine  (cytosol)
   Evidence: PMID 220505, 5671058

21. CoA:apo-[acyl-carrier-protein] pantetheinephosphotransferase (MAR04500), EC 2.7.8.-
   apo-[ACP] + CoA → [ACP] + H+ + PAP  (cytosol)
   Genes: V3C99_014698
   Evidence: PMID 12815048, 4561013

Genes: V3C99_004265, V3C99_014698, V3C99_005559, V3C99_000743, V3C99_016644